Glycerolipid metabolism in Halomonas desiderata SP1
Subsystem of EMBL GEMs Halomonas desiderata SP1, a genome-scale metabolic model of Halomonas desiderata SP1. It holds 3 reactions and 4 genes.
The model file names no subsystems; reactions are grouped by the subsystem or pathway that their identifiers have in BiGG, VMH, KEGG or MetaCyc, so a group may be only a fragment of its pathway.

1. Alcohol dehydrogenase  glycerol  NADP, EC 1.1.1.72
   D-Glyceraldehyde + H+ + NADPH → Glycerol + NADP+  (cytosol)
   Genes: WP_086508954.1

2. Dihydroxyacetone kinase, EC 2.7.1.29
   ATP + Dihydroxyacetone → ADP + Dihydroxyacetone phosphate + H+  (cytosol)
   Genes: C4S71_RS18225 [WP_086511132_1]

3. D-Glyceraldehyde dehydrogenase, EC 1.2.1.3
   D-Glyceraldehyde + H2O + NAD+ → (R)-Glycerate + 2 H+ + NADH  (cytosol)
   Genes: WP_086508104.1 or WP_086509055.1

Genes: WP_086508954.1, C4S71_RS18225, WP_086508104.1, WP_086509055.1